EMBL GEMs Streptomyces oceani SCSIO 02100: Pyrimidine metabolism
Organism: Streptomyces oceani SCSIO 02100
4 reactions and 3 genes.
The model file names no subsystems; reactions are grouped by the subsystem or pathway that their identifiers have in BiGG, VMH, KEGG or MetaCyc, so a group may be only a fragment of its pathway.

1. DCTP deaminase, EC 3.5.4.13
   CTP + H+ + H2O -> Ammonium + UTP  (cytosol)
   Genes: WP_070198347.1

2. ITP:cytidine 5'-phosphotransferase, EC 2.7.1.48
   Cytidine + ITP -> CMP + H+ + IDP  (cytosol)
   Genes: WP_079166152.1

3. Thymidylate synthase (FAD dependent), EC 2.1.1.148
   DUMP + H+ + 5,10-Methylenetetrahydrofolate + NADPH -> DTMP + NADP+ + 5,6,7,8-Tetrahydrofolate  (cytosol)
   Genes: WP_079166963.1

4. Uridine kinase (ITP:Uridine), EC 2.7.1.48
   ITP + Uridine -> H+ + IDP + UMP  (cytosol)
   Genes: WP_079166152.1